# RNA processing > organelle machinery > RNA modification > C-to-U RNA editing > PPR-type RNA editing factor activities > RNA editing factor (CRR4)

Organism: Chenopodium quinoa
Source: MapMan bin assignment (MapMan store resource 546)

Genes assigned to this bin (1):
- aur62004207-ra

Identifier: 16.6.2.2.4.56
Parent bin: RNA processing > organelle machinery > RNA modification > C-to-U RNA editing > PPR-type RNA editing factor activities
